MapMan bin: Phytohormone action > signalling peptides > CRP (cysteine-rich-peptide) category > RALF/RALFL-peptide activity > RALF-peptide receptor (CrRLK1L)
Species: Triticum turgidum
Database: MapMan bin assignment (PLAZA 5.0)
Identifier: 11.10.2.4.2
Parent bin: Phytohormone action > signalling peptides > CRP (cysteine-rich-peptide) category > RALF/RALFL-peptide activity

Genes assigned to this bin (35):
TRITD4Av1G047710, TRITD3Bv1G055000, TRITD5Bv1G005930, TRITD3Bv1G085530, TRITD3Av1G275250, TRITD1Av1G045460, TRITD1Bv1G055850, TRITD3Bv1G023600, TRITD7Av1G182130, TRITD7Av1G013260, TRITD5Bv1G040570, TRITD2Av1G138290, TRITD5Av1G245300, TRITD4Av1G001560, TRITD1Bv1G137190, TRITD4Bv1G001540, TRITD4Bv1G200760, TRITD2Bv1G121770, TRITD4Bv1G106700, TRITD1Av1G145400, TRITD4Av1G249570, TRITD5Bv1G175430, TRITD4Av1G069630, TRITD4Bv1G122800, TRITD4Bv1G000930,
TRITD5Av1G206210, TRITD2Bv1G237390, TRITD7Bv1G137620, TRITD4Bv1G194030, TRITD3Bv1G271950, TRITD2Bv1G237430, TRITD5Av1G185790, TRITD3Bv1G271680, TRITD3Av1G079370, TRITD3Av1G047570
